A KEGG organism pathway
Organism: Flavobacterium arcticum (Prokaryotes > Bacteria > Bacteroidota > Flavobacterium)
Genes are placed on KEGG's reference pathway by orthology. The organism may not use every step.

[Genes]
* DVK85_10610: peptidylprolyl isomerase [K03767; EC 5.2.1.8]

This pathway is Viral life cycle - HIV-1 - Flavobacterium arcticum.
KEGG pathway fat03250
Class: Genetic Information Processing > Information processing in viruses
